FMN biosynthesis in Novosphingobium taihuense

Class: Cofactor biosynthesis. Proteins placed by automatic annotation (unreviewed entries).

Sub-pathway: FMN from riboflavin (ATP route)
Step 1 of 1: riboflavin kinase (EC 2.7.1.26); FAD synthase (EC 2.7.7.2). Genes: GGR37_002620 (A0A7W7AC68)
  riboflavin + ATP = FMN + ADP + H(+) [RHEA:14357]
  FMN + ATP + H(+) = FAD + diphosphate [RHEA:17237]
